Fatty acid biosynthesis - Gracilibacillus salinarum
KEGG pathway gsm00061
Organism: Gracilibacillus salinarum (Prokaryotes > Bacteria > Bacilli > Gracilibacillus)
Derived from the reference map by orthology, which does not show that the pathway is active here.
Class: Metabolism > Lipid metabolism

[Fatty acid biosynthesis, initiation (module M00082, complete in this genome)]
Step 1: Acetyl-CoA <=> Malonyl-CoA. ATP + Acetyl-CoA + HCO3- <=> ADP + Orthophosphate + Malonyl-CoA (R00742, EC 6.4.1.2). Catalysed by acetyl-CoA carboxylase, biotin carboxylase subunit: accC (MUN87_03455); acetyl-CoA carboxylase carboxyl transferase subunit alpha: accA (MUN87_05120); acetyl-CoA carboxylase carboxyl transferase subunit beta: accD (MUN87_05125); acetyl-CoA carboxylase biotin carboxyl carrier protein: accB (MUN87_03460).
Step 2: Malonyl-CoA => Malonyl-[acyl-carrier protein]. Malonyl-CoA + Acyl-carrier protein <=> CoA + Malonyl-[acyl-carrier protein] (R01626, EC 2.3.1.39). Catalysed by [acyl-carrier-protein] S-malonyltransferase: fabD (MUN87_01120).
Step 3: From the substrate of step 1: Acetyl-CoA => Acetyl-[acyl-carrier protein]. Reaction R01624. No gene is listed for this step.
Step 4: Acetyl-[acyl-carrier protein] + Malonyl-[acyl-carrier protein] => Acetoacetyl-[acp]. Acetyl-[acyl-carrier protein] + Malonyl-[acyl-carrier protein] <=> Acetoacetyl-[acp] + CO2 + Acyl-carrier protein (R04355, EC 2.3.1.179). Catalysed by 3-oxoacyl-[acyl-carrier-protein] synthase II: fabF (MUN87_06455).
Alternative to steps 3-4: Acetyl-CoA + Malonyl-[acyl-carrier protein] => Acetoacetyl-[acp]. Acetyl-CoA + Malonyl-[acyl-carrier protein] <=> Acetoacetyl-[acp] + CoA + CO2 (R10707, EC 2.3.1.180). Catalysed by 3-oxoacyl-[acyl-carrier-protein] synthase III: MUN87_06460.

[Further reactions]
Acetoacetyl-[acp] <=> (3R)-3-Hydroxybutanoyl-[acyl-carrier protein]. (3R)-3-Hydroxybutanoyl-[acyl-carrier protein] + NADP+ <=> Acetoacetyl-[acp] + NADPH + H+ (R04533, EC 1.1.1.100). Catalysed by 3-oxoacyl-[acyl-carrier protein] reductase: MUN87_05195, MUN87_19005, MUN87_21325, fabG (MUN87_01125), MUN87_01640.
(3R)-3-Hydroxybutanoyl-[acyl-carrier protein] <=> But-2-enoyl-[acyl-carrier protein]. (3R)-3-Hydroxybutanoyl-[acyl-carrier protein] <=> But-2-enoyl-[acyl-carrier protein] + H2O (R04428, EC 4.2.1.59). Catalysed by 3-hydroxyacyl-[acyl-carrier-protein] dehydratase: fabZ (MUN87_09335).
Butyryl-[acp] + Malonyl-[acyl-carrier protein] => 3-Oxohexanoyl-[acp]. Butyryl-[acp] + Malonyl-[acyl-carrier protein] <=> 3-Oxohexanoyl-[acp] + CO2 + Acyl-carrier protein (R04952, EC 2.3.1.179). Catalysed by 3-oxoacyl-[acyl-carrier-protein] synthase II: fabF.
3-Oxohexanoyl-[acp] <=> (3R)-3-Hydroxyhexanoyl-[acyl-carrier protein]. (3R)-3-Hydroxyhexanoyl-[acyl-carrier protein] + NADP+ <=> 3-Oxohexanoyl-[acp] + NADPH + H+ (R04953, EC 1.1.1.100). Catalysed by 3-oxoacyl-[acyl-carrier protein] reductase: MUN87_05195, MUN87_19005, MUN87_21325, fabG, MUN87_01640.
(3R)-3-Hydroxyhexanoyl-[acyl-carrier protein] <=> trans-Hex-2-enoyl-[acp]. (3R)-3-Hydroxyhexanoyl-[acyl-carrier protein] <=> trans-Hex-2-enoyl-[acp] + H2O (R04954, EC 4.2.1.59). Catalysed by 3-hydroxyacyl-[acyl-carrier-protein] dehydratase: fabZ.
Hexanoyl-[acp] + Malonyl-[acyl-carrier protein] => 3-Oxooctanoyl-[acp]. Hexanoyl-[acp] + Malonyl-[acyl-carrier protein] <=> 3-Oxooctanoyl-[acp] + CO2 + Acyl-carrier protein (R04957, EC 2.3.1.179). Catalysed by 3-oxoacyl-[acyl-carrier-protein] synthase II: fabF.
3-Oxooctanoyl-[acp] <=> (3R)-3-Hydroxyoctanoyl-[acyl-carrier protein]. (3R)-3-Hydroxyoctanoyl-[acyl-carrier protein] + NADP+ <=> 3-Oxooctanoyl-[acp] + NADPH + H+ (R04536, EC 1.1.1.100). Catalysed by 3-oxoacyl-[acyl-carrier protein] reductase: MUN87_05195, MUN87_19005, MUN87_21325, fabG, MUN87_01640.
(3R)-3-Hydroxyoctanoyl-[acyl-carrier protein] <=> trans-Oct-2-enoyl-[acp]. (3R)-3-Hydroxyoctanoyl-[acyl-carrier protein] <=> trans-Oct-2-enoyl-[acp] + H2O (R04537, EC 4.2.1.59). Catalysed by 3-hydroxyacyl-[acyl-carrier-protein] dehydratase: fabZ.
Octanoyl-[acp] + Malonyl-[acyl-carrier protein] => 3-Oxodecanoyl-[acp]. Octanoyl-[acp] + Malonyl-[acyl-carrier protein] <=> 3-Oxodecanoyl-[acp] + CO2 + Acyl-carrier protein (R04960, EC 2.3.1.179). Catalysed by 3-oxoacyl-[acyl-carrier-protein] synthase II: fabF.
3-Oxodecanoyl-[acp] <=> (3R)-3-Hydroxydecanoyl-[acyl-carrier protein]. (3R)-3-Hydroxydecanoyl-[acyl-carrier protein] + NADP+ <=> 3-Oxodecanoyl-[acp] + NADPH (R04534, EC 1.1.1.100). Catalysed by 3-oxoacyl-[acyl-carrier protein] reductase: MUN87_05195, MUN87_19005, MUN87_21325, fabG, MUN87_01640.
(3R)-3-Hydroxydecanoyl-[acyl-carrier protein] <=> trans-Dec-2-enoyl-[acp]. (3R)-3-Hydroxydecanoyl-[acyl-carrier protein] <=> trans-Dec-2-enoyl-[acp] + H2O (R04535, EC 4.2.1.59). Catalysed by 3-hydroxyacyl-[acyl-carrier-protein] dehydratase: fabZ.
Decanoyl-[acp] + Malonyl-[acyl-carrier protein] => 3-Oxododecanoyl-[acp]. Decanoyl-[acp] + Malonyl-[acyl-carrier protein] <=> 3-Oxododecanoyl-[acp] + CO2 + Acyl-carrier protein (R04963, EC 2.3.1.179). Catalysed by 3-oxoacyl-[acyl-carrier-protein] synthase II: fabF.
3-Oxododecanoyl-[acp] <=> (3R)-3-Hydroxydodecanoyl-[acyl-carrier protein]. (3R)-3-Hydroxydodecanoyl-[acyl-carrier protein] + NADP+ <=> 3-Oxododecanoyl-[acp] + NADPH + H+ (R04964, EC 1.1.1.100). Catalysed by 3-oxoacyl-[acyl-carrier protein] reductase: MUN87_05195, MUN87_19005, MUN87_21325, fabG, MUN87_01640.
(3R)-3-Hydroxydodecanoyl-[acyl-carrier protein] <=> trans-Dodec-2-enoyl-[acp]. (3R)-3-Hydroxydodecanoyl-[acyl-carrier protein] <=> trans-Dodec-2-enoyl-[acp] + H2O (R04965, EC 4.2.1.59). Catalysed by 3-hydroxyacyl-[acyl-carrier-protein] dehydratase: fabZ.
Dodecanoyl-[acyl-carrier protein] + Malonyl-[acyl-carrier protein] => 3-Oxotetradecanoyl-[acp]. Dodecanoyl-[acyl-carrier protein] + Malonyl-[acyl-carrier protein] <=> 3-Oxotetradecanoyl-[acp] + CO2 + Acyl-carrier protein (R04726, EC 2.3.1.179). Catalysed by 3-oxoacyl-[acyl-carrier-protein] synthase II: fabF.
3-Oxotetradecanoyl-[acp] <=> (3R)-3-Hydroxytetradecanoyl-[acyl-carrier protein]. (3R)-3-Hydroxytetradecanoyl-[acyl-carrier protein] + NADP+ <=> 3-Oxotetradecanoyl-[acp] + NADPH + H+ (R04566, EC 1.1.1.100). Catalysed by 3-oxoacyl-[acyl-carrier protein] reductase: MUN87_05195, MUN87_19005, MUN87_21325, fabG, MUN87_01640.
(3R)-3-Hydroxytetradecanoyl-[acyl-carrier protein] <=> trans-Tetradec-2-enoyl-[acp]. (3R)-3-Hydroxytetradecanoyl-[acyl-carrier protein] <=> trans-Tetradec-2-enoyl-[acp] + H2O (R04568, EC 4.2.1.59). Catalysed by 3-hydroxyacyl-[acyl-carrier-protein] dehydratase: fabZ.
Tetradecanoyl-[acp] + Malonyl-[acyl-carrier protein] => 3-Oxohexadecanoyl-[acp]. Tetradecanoyl-[acp] + Malonyl-[acyl-carrier protein] <=> 3-Oxohexadecanoyl-[acp] + CO2 + Acyl-carrier protein (R04968, EC 2.3.1.179). Catalysed by 3-oxoacyl-[acyl-carrier-protein] synthase II: fabF.
3-Oxohexadecanoyl-[acp] <=> (3R)-3-Hydroxypalmitoyl-[acyl-carrier protein]. (3R)-3-Hydroxypalmitoyl-[acyl-carrier protein] + NADP+ <=> 3-Oxohexadecanoyl-[acp] + NADPH + H+ (R04543, EC 1.1.1.100). Catalysed by 3-oxoacyl-[acyl-carrier protein] reductase: MUN87_05195, MUN87_19005, MUN87_21325, fabG, MUN87_01640.
(3R)-3-Hydroxypalmitoyl-[acyl-carrier protein] <=> trans-Hexadec-2-enoyl-[acp]. (3R)-3-Hydroxypalmitoyl-[acyl-carrier protein] <=> trans-Hexadec-2-enoyl-[acp] + H2O (R04544, EC 4.2.1.59). Catalysed by 3-hydroxyacyl-[acyl-carrier-protein] dehydratase: fabZ.
Acyl-[acyl-carrier protein] + Malonyl-[acyl-carrier protein] => 3-Oxoacyl-[acyl-carrier protein]. Acyl-[acyl-carrier protein] + Malonyl-[acyl-carrier protein] <=> 3-Oxoacyl-[acyl-carrier protein] + CO2 + Acyl-carrier protein (R02768, EC 2.3.1.179). Catalysed by 3-oxoacyl-[acyl-carrier-protein] synthase II: fabF.
3-Oxoacyl-[acyl-carrier protein] <=> (3R)-3-Hydroxyacyl-[acyl-carrier protein]. (3R)-3-Hydroxyacyl-[acyl-carrier protein] + NADP+ <=> 3-Oxoacyl-[acyl-carrier protein] + NADPH + H+ (R02767, EC 1.1.1.100). Catalysed by 3-oxoacyl-[acyl-carrier protein] reductase: MUN87_05195, MUN87_19005, MUN87_21325, fabG, MUN87_01640.
(3R)-3-Hydroxyacyl-[acyl-carrier protein] <=> trans-2,3-Dehydroacyl-[acyl-carrier protein]. (3R)-3-Hydroxyacyl-[acyl-carrier protein] <=> trans-2,3-Dehydroacyl-[acyl-carrier protein] + H2O (R10208, EC 4.2.1.59). Catalysed by 3-hydroxyacyl-[acyl-carrier-protein] dehydratase: fabZ.
Hexadecanoyl-[acp] + Malonyl-[acyl-carrier protein] => 3-Oxostearoyl-[acp]. Hexadecanoyl-[acp] + Malonyl-[acyl-carrier protein] <=> 3-Oxostearoyl-[acp] + Acyl-carrier protein + CO2 (R07762, EC 2.3.1.179). Catalysed by 3-oxoacyl-[acyl-carrier-protein] synthase II: fabF.
3-Oxostearoyl-[acp] <=> (3R)-3-Hydroxyoctadecanoyl-[acyl-carrier protein]. 3-Oxostearoyl-[acp] + NADPH + H+ <=> (3R)-3-Hydroxyoctadecanoyl-[acyl-carrier protein] + NADP+ (R07763, EC 1.1.1.100). Catalysed by 3-oxoacyl-[acyl-carrier protein] reductase: MUN87_05195, MUN87_19005, MUN87_21325, fabG, MUN87_01640.
(3R)-3-Hydroxyoctadecanoyl-[acyl-carrier protein] <=> (2E)-Octadecenoyl-[acp]. (3R)-3-Hydroxyoctadecanoyl-[acyl-carrier protein] <=> (2E)-Octadecenoyl-[acp] + H2O (R07764, EC 2.3.1.-, 4.2.1.-). Catalysed by 3-hydroxyacyl-[acyl-carrier-protein] dehydratase: fabZ.

[Other genes on the map]
MUN87_01130: acyl carrier protein [K02078]

[Modules complete in this genome]
Fatty acid biosynthesis, initiation (M00082)
